Reactions with no subsystem in Bacillus pseudomycoides Rock1 4
Subsystem of AGORA2 Bacillus pseudomycoides Rock1 4, a genome-scale metabolic model of Bacillus pseudomycoides Rock1 4, version 2.01. It holds 26 reactions and 54 genes.

- ADP [cytosol] + 4 H+ [extracellular space] + phosphate [cytosol] -> ATP [cytosol] + H2O [cytosol] + 3 H+ [cytosol]. ATP synthase (four protons for one ATP) (EC 3.6.3.14), encoded by Bacillus_pseudomycoides_Rock1_4__.RAST.CDS.4708 and unknown gene and (Bacillus_pseudomycoides_Rock1_4__.RAST.CDS.4702 or Bacillus_pseudomycoides_Rock1_4__.RAST.CDS.2684 or Bacillus_pseudomycoides_Rock1_4__.RAST.CDS.4168) and unknown gene and Bacillus_pseudomycoides_Rock1_4__.RAST.CDS.4710 and Bacillus_pseudomycoides_Rock1_4__.RAST.CDS.4709 and Bacillus_pseudomycoides_Rock1_4__.RAST.CDS.4707 and unknown gene and Bacillus_pseudomycoides_Rock1_4__.RAST.CDS.4706.
- 2 H+ [cytosol] + 0.5 O2 [cytosol] + Ubiquinol-8 [cytosol] -> H2O [cytosol] + 2 H+ [extracellular space] + Ubiquinone-8 [cytosol]. cytochrome oxidase bd (ubiquinol-8: 2 protons) (EC 1.10.3.14), encoded by 526998.3.2825_19.peg or 526998.3.2826_17.peg or 526998.3.5566_19.peg or 526998.3.5567_17.peg.
- 4 H+ [cytosol] + Menaquinol 7 [cytosol] + 0.5 O2 [cytosol] -> H2O [cytosol] + 4 H+ [extracellular space] + Menaquinone 7 [cytosol]. menaquinol oxidase (7:2 protons) (EC 1.10.3.12), encoded by Bacillus_pseudomycoides_Rock1_4__.RAST.CDS.649 and Bacillus_pseudomycoides_Rock1_4__.RAST.CDS.647 and Bacillus_pseudomycoides_Rock1_4__.RAST.CDS.650 and Bacillus_pseudomycoides_Rock1_4__.RAST.CDS.648.
- 2 Ferricytochrome c [cytosol] + H+ [cytosol] + Menaquinol 7 [cytosol] <-> 2 Ferrocytochrome C [cytosol] + 3 H+ [extracellular space] + Menaquinone 7 [cytosol]. Cytochrome-c reductase (menaquinol 7: 3 protons) (EC 1.10.2.2), encoded by Bacillus_pseudomycoides_Rock1_4__.RAST.CDS.1417 and Bacillus_pseudomycoides_Rock1_4__.RAST.CDS.1416 and (Bacillus_pseudomycoides_Rock1_4__.RAST.CDS.1418 or Bacillus_pseudomycoides_Rock1_4__.RAST.CDS.1419).
- 2 Ferrocytochrome C + 2 H+ + 0.5 O2 -> 2 Ferricytochrome c + H2O in the cytosol. cytochrome-c oxidase (2 protons) (EC 1.9.3.1), encoded by Bacillus_pseudomycoides_Rock1_4__.RAST.CDS.3239 or Bacillus_pseudomycoides_Rock1_4__.RAST.CDS.3242 or Bacillus_pseudomycoides_Rock1_4__.RAST.CDS.3240 or Bacillus_pseudomycoides_Rock1_4__.RAST.CDS.3241.
- 2 Ferrocytochrome C [cytosol] + 6 H+ [cytosol] + 0.5 O2 [cytosol] -> 2 Ferricytochrome c [cytosol] + H2O [cytosol] + 4 H+ [extracellular space]. cytochrome-c oxidase (H+/e- = 2) (EC 1.9.3.1), encoded by Bacillus_pseudomycoides_Rock1_4__.RAST.CDS.3240 and Bacillus_pseudomycoides_Rock1_4__.RAST.CDS.3239 and Bacillus_pseudomycoides_Rock1_4__.RAST.CDS.3242 and Bacillus_pseudomycoides_Rock1_4__.RAST.CDS.3241.
- Reduced FMN + Isethionic acid + O2 -> FMN + glycolaldehyde + H2O + H+ + Sulfite in the cytosol. FMNH2-dependent monooxygenase (EC 1.14.14.5), encoded by Bacillus_pseudomycoides_Rock1_4__.RAST.CDS.1654.
- Reduced FMN + methanesulfonate + O2 -> formaldehyde + FMN + H2O + H+ + Sulfite in the cytosol. FMNH2-dependent monooxygenase (methanesulfonate) (EC 1.14.14.34, 1.14.14.5, 1.14.14.), encoded by Bacillus_pseudomycoides_Rock1_4__.RAST.CDS.1654.
- ethanesulfonate + Reduced FMN + O2 -> Acetaldehyde + FMN + H2O + H+ + Sulfite in the cytosol. FMNH2-dependent monooxygenase (ethanesulfonate), encoded by Bacillus_pseudomycoides_Rock1_4__.RAST.CDS.1654.
- butanesulfonate + Reduced FMN + O2 -> Butanal + FMN + H2O + H+ + Sulfite in the cytosol. FMNH2-dependent monooxygenase (butanesulfonate) (EC 1.14.14.5), encoded by Bacillus_pseudomycoides_Rock1_4__.RAST.CDS.1654.
- Reduced FMN + hexanesulfonate + O2 -> FMN + H2O + H+ + hexanal + Sulfite in the cytosol. FMN-dependent monooxygenase (hexanesulfonate), encoded by Bacillus_pseudomycoides_Rock1_4__.RAST.CDS.1654.
- Reduced FMN + O2 + sulfoacetate -> FMN + glyoxylate + H2O + H+ + Sulfite in the cytosol. FMNH2-dependent monooxygenase (sulfoacetate), encoded by Bacillus_pseudomycoides_Rock1_4__.RAST.CDS.1654.
- Hydrogen [cytosol] + 2 H+ [cytosol] + Ubiquinone-8 [cytosol] -> 2 H+ [extracellular space] + Ubiquinol-8 [cytosol]. hydrogenase (ubiquinone-8: 2 protons) (EC 1.12.99.6), encoded by unknown genes and (Bacillus_pseudomycoides_Rock1_4__.RAST.CDS.6429 or Bacillus_pseudomycoides_Rock1_4__.RAST.CDS.4215) and unknown genes.
- H+ + NADH + Ubiquinone-8 -> NAD+ + Ubiquinol-8 in the cytosol. NADH dehydrogenase (ubiquinone-8 ) (EC 1.6.5.3), encoded by Bacillus_pseudomycoides_Rock1_4__.RAST.CDS.4326 or Bacillus_pseudomycoides_Rock1_4__.RAST.CDS.5250 or Bacillus_pseudomycoides_Rock1_4__.RAST.CDS.4555 or Bacillus_pseudomycoides_Rock1_4__.RAST.CDS.4307.
- 4.5 H+ [cytosol] + NADH [cytosol] + Ubiquinone-8 [cytosol] -> 3.5 H+ [extracellular space] + NAD+ [cytosol] + Ubiquinol-8 [cytosol]. NADH dehydrogenase (ubiquinone-8 & 3.5 protons) (EC 1.6.5.3), encoded by Bacillus_pseudomycoides_Rock1_4__.RAST.CDS.1820 or unknown genes and Bacillus_pseudomycoides_Rock1_4__.RAST.CDS.4591 and Bacillus_pseudomycoides_Rock1_4__.RAST.CDS.4713 and unknown gene and (Bacillus_pseudomycoides_Rock1_4__.RAST.CDS.4588 or Bacillus_pseudomycoides_Rock1_4__.RAST.CDS.4714) and Bacillus_pseudomycoides_Rock1_4__.RAST.CDS.4594 and Bacillus_pseudomycoides_Rock1_4__.RAST.CDS.4712 and Bacillus_pseudomycoides_Rock1_4__.RAST.CDS.4596 and Bacillus_pseudomycoides_Rock1_4__.RAST.CDS.4590 and Bacillus_pseudomycoides_Rock1_4__.RAST.CDS.4593 and Bacillus_pseudomycoides_Rock1_4__.RAST.CDS.4595 and Bacillus_pseudomycoides_Rock1_4__.RAST.CDS.4589 and Bacillus_pseudomycoides_Rock1_4__.RAST.CDS.4592).
- 2-Demethylmenaquinone 8 [cytosol] + 3.8 H+ [cytosol] + NADH [cytosol] -> 2-Demethylmenaquinol 8 [cytosol] + 2.8 H+ [extracellular space] + NAD+ [cytosol]. NADH dehydrogenase (demethylmenaquinone-8 & 2.8 protons) (EC 1.6.5.3), encoded by Bacillus_pseudomycoides_Rock1_4__.RAST.CDS.1820.
- 2-Demethylmenaquinone 8 + H+ + NADH -> 2-Demethylmenaquinol 8 + NAD+ in the cytosol. NADH dehydrogenase (demethylmenaquinone-8 & 0 protons) (EC 1.6.5.3), encoded by Bacillus_pseudomycoides_Rock1_4__.RAST.CDS.4555 or Bacillus_pseudomycoides_Rock1_4__.RAST.CDS.4307 or Bacillus_pseudomycoides_Rock1_4__.RAST.CDS.4326 or Bacillus_pseudomycoides_Rock1_4__.RAST.CDS.5250.
- 2 H+ [cytosol] + Nitrate [cytosol] + Ubiquinol-8 [cytosol] -> H2O [cytosol] + 2 H+ [extracellular space] + Nitrite [cytosol] + Ubiquinone-8 [cytosol]. Nitrate reductase (Ubiquinol-8) (EC 1.7.99.4), encoded by 526998.3.2717_3.peg or 526998.3.2718_4.peg or 526998.3.2719_2.peg or 526998.3.2720_1.peg.
- 5 H+ + 3 NADH + Nitrite -> 2 H2O + 3 NAD+ + Ammonium in the cytosol. nitrite Reductase (NADH) (EC 1.7.1.15), encoded by 526998.3.2102_49.peg or 526998.3.2103_52.peg.
- 5 H+ + 3 NADPH + Nitrite -> 2 H2O + 3 NADP+ + Ammonium in the cytosol. Nitrite reductase (NADP) (EC 1.7.1.4), encoded by 526998.3.2102_49.peg or 526998.3.2103_52.peg.
- 4 H+ [cytosol] + Menaquinol 8 [cytosol] + 0.5 O2 [cytosol] -> H2O [cytosol] + 4 H+ [extracellular space] + Menaquinone 8 [cytosol]. Cytochrome oxidase, proton pump (Menaquinol) (EC 1.10.3.12), encoded by 526998.3.1819_5.peg or 526998.3.1820_6.peg or 526998.3.1821_7.peg or 526998.3.1822_8.peg.
- H+ + Menaquinone 8 + NADH -> Menaquinol 8 + NAD+ in the cytosol. NADH dehydrogenase (menaquinone-8 & 0 protons) (EC 1.6.5.3), encoded by Bacillus_pseudomycoides_Rock1_4__.RAST.CDS.4555 or Bacillus_pseudomycoides_Rock1_4__.RAST.CDS.4307 or Bacillus_pseudomycoides_Rock1_4__.RAST.CDS.4326 or Bacillus_pseudomycoides_Rock1_4__.RAST.CDS.5250.
- 2 H+ [cytosol] + Menaquinol 8 [cytosol] + 0.5 O2 [cytosol] -> H2O [cytosol] + 2 H+ [extracellular space] + Menaquinone 8 [cytosol]. cytochrome oxidase bd (menaquinol-8: 2 protons) (EC 1.10.3.12), encoded by 526998.3.2825_19.peg or 526998.3.2826_17.peg or 526998.3.5566_19.peg or 526998.3.5567_17.peg.
- 3 H+ [cytosol] + Menaquinone 8 [cytosol] + NADH [cytosol] -> 2 H+ [extracellular space] + Menaquinol 8 [cytosol] + NAD+ [cytosol]. NADH dehydrogenase (menaquinone-8 & 2 protons) (EC 1.6.5.3), encoded by Bacillus_pseudomycoides_Rock1_4__.RAST.CDS.1820.
- 2 H+ [cytosol] + Menaquinol 8 [cytosol] + Nitrate [cytosol] -> H2O [cytosol] + 2 H+ [extracellular space] + Menaquinone 8 [cytosol] + Nitrite [cytosol]. Nitrate reductase (Menaquinol-8) (EC 1.7.99.4), encoded by 526998.3.2717_3.peg or 526998.3.2718_4.peg or 526998.3.2719_2.peg or 526998.3.2720_1.peg.
- 0.0030965 10-Formyltetrahydrofolate + 0.0030965 2-Demethylmenaquinone 8 + 0.0030965 5-Methyltetrahydrofolate + 0.0030965 acyl carrier protein + 0.025011 Peptidoglycan polymer (n subunits) + 0.0030965 Adenosylcobalamin + 0.42793 L-alanine + 0.0030965 S-Adenosyl-L-methionine + 0.2467 L-arginine + 0.20083 L-asparagine + 0.20083 L-aspartate + 40.1102 ATP + 0.0030965 calcium(2+) + 0.0030965 Chloride + 0.010648 cardiolipin (tetraoctadecanoyl, n-C18:0) + 0.010648 cardiolipin (14-methyl-hexadecanoyl, anteiso-C17) + 0.010648 cardiolipin (15-methyl-hexadecanoyl, iso-C17) + 0.0030965 CoA + 0.0030965 Co2+ + 0.084104 CTP + 0.0030965 Cu2+ + 0.076147 L-cysteine + 0.020842 dATP + 0.011204 dCTP + 0.011204 dGTP + DNA replication + 0.020842 dTTP + 0.0030965 FAD + 0.0030965 Fe2+ + 0.0030965 Fe3+ + 0.21909 L-glutamine + 0.21909 L-glutamate + 0.50987 Glycine + 0.001806 glycerol teichoic acid (n=45), linked, unsubstituted + 0.001806 glycerol teichoic acid (n=45), linked, D-ala substituted + 0.001806 glycerol teichoic acid (n=45), linked, glucose substituted + 0.0030965 Reduced glutathione + 0.13541 GTP + 35.5403 H2O + 0.079264 L-histidine + 0.2418 L-isoleucine + 0.0030965 potassium + 0.37539 L-leucine + 0.28544 L-lysine + 0.1278 L-methionine + 0.0030965 magnesium + 0.0030965 Mn2+ + 0.0030965 Menaquinone 8 + 0.0030965 NAD+ + 0.0030965 NADP+ + 0.010648 phosphatidylethanolamine (dioctadecanoyl, n-C18:0) + 0.010648 Phosphatidylethanolamine (14-methyl-hexadecanoyl, anteiso-C17) + 0.010648 Phosphatidylethanolamine (15-methyl-hexadecanoyl, iso-C17) + 0.010648 Phosphatidylglycerol (dioctadecanoyl, n-C18:0) + 0.010648 Phosphatidylglycerol (14-methyl-hexadecanoyl, anteiso-C17) + 0.010648 Phosphatidylglycerol (15-methyl-hexadecanoyl, iso-C17) + 0.15452 L-phenylalanine + 0.0030965 Protoheme + 0.18435 L-proline + Protein biosynthesis + 0.0030965 Putrescine + 0.0030965 Pyridoxal 5-phosphate + 0.0030965 Ubiquinone-8 + 0.0030965 Riboflavin + RNA transcription + 0.17946 L-serine + 0.0030965 Siroheme + 0.0030965 sulfate + 0.0030965 Spermidine + 0.001885 minor teichoic acid (acetylgalactosamine glucose phosphate, n=30) + 0.001806 teichuronic acid (GlcA + GalNac, 45 repeating unit) + 0.0030965 5,6,7,8-Tetrahydrofolate + 0.0030965 Thiamine diphosphate + 0.21107 L-threonine + 0.047202 L-tryptophan + 0.12068 L-tyrosine + 0.025011 Undecaprenyl diphosphate + 0.001806 UDP-D-glucuronate + 0.090832 UTP + 0.35223 L-valine + 0.0030965 Zinc -> 0.025011 Peptidoglycan polymer (n-1 subunits) + 40 ADP + 0.0030965 apoprotein + Produced biomass + 0.0030965 Cobinamide + 0.0030965 5,6-Dimethylbenzimidazole + 40 H+ + 39.9969 phosphate + 0.48461 Diphosphate in the cytosol. bio1, no gene assigned.